Clusters of the STRING functional association network
Organism: Fusicatenibacter saccharivorans

Mixed, incl. Glutathione metabolic process, and Peptidase M20B, peptidase T-like: bacD, arnC_3, dcyD, pepT_1, CUO16820.1, CUO16906.1
Mixed, incl. ABC transporter type 1, transmembrane domain, and ABC-type polyamine transporter activity: CUN65678.1, CUN65748.1, puuR, potA, potB, potD, CUO06663.1, CUO06713.1, hcaR_1, tfdS, msbA_4, CUO26208.1, CUO26252.1, CUO26297.1, mepA_10
ABC transporter type 1, transmembrane domain: CUN65678.1, CUN65748.1, CUO06663.1, CUO06713.1, hcaR_1
Mixed, incl. Transposase, putative, helix-turn-helix domain, and Carbon fixation pathways in prokaryotes: tfdS, msbA_4, CUO26208.1, CUO26252.1, CUO26297.1, mepA_10
Mostly uncharacterized, incl. LytTr DNA-binding domain, and Metalloprotease: CUN48323.1, CUN48381.1, CUN48439.1, CUN48504.1, drrA_1, CUN48622.1, CUN91045.1, CUO22147.1, CUO22191.1, CUO22238.1, CUO38128.1, CUO38163.1, ecsA_1, CUO47913.1, ybhF_3, yvoA_2, pepF1_2, CUO66620.1, drrA_3, CUO66689.1, CUO66719.1, CUO66801.1, CUO66835.1, CUO69632.1, ecsA_2, ybhF_4, CUO88979.1, csoR_2, pepT_3
Mostly uncharacterized, incl. Metalloprotease, and Mannosylation: CUN48323.1, CUN48381.1, CUN48439.1, CUN48504.1, drrA_1, CUN48622.1, CUN91045.1, CUO47913.1, ybhF_3, yvoA_2, pepF1_2, CUO69632.1, ecsA_2, ybhF_4, CUO88979.1, csoR_2, pepT_3
Mixed, incl. Metalloprotease, and ABC-2 family transporter protein: CUN91045.1, CUO47913.1, ybhF_3, yvoA_2, pepF1_2, CUO69632.1, ecsA_2, ybhF_4, CUO88979.1, csoR_2, pepT_3
Mixed, incl. Metal-sensitive transcriptional repressor, and Tripeptidase activity: CUN91045.1, ybhF_4, CUO88979.1, csoR_2, pepT_3
Mixed, incl. ABC-2 family transporter protein, and Class I glutamine amidotransferase-like: CUN48323.1, CUN48381.1, CUN48439.1, CUN48504.1, drrA_1
Mixed, incl. LytTr DNA-binding domain, and Transporter complex: CUO66620.1, drrA_3, CUO66689.1, CUO66719.1, CUO66801.1, CUO66835.1
Binding-protein-dependent transport system inner membrane component, and Bacterial extracellular solute-binding protein: CUN59280.1, ycjO_1, ycjP_1, mngB_1, ycjO_2, ycjP_2, CUN62315.1, lacE, malF, ycjP_3, ycjP_4, ugpA_1, lipO_1, sacA, ycjP_5, ycjO_3, CUN82331.1, ugpA_3, ycjP_7, CUN88438.1, CUN88480.1, ugpC_1, ugpA_4, ycjP_8, lipO_3, lipO_5, CUO36391.1, ycjP_9, ycjO_5, ycjO_6, ycjP_10, lipO_6, adaA_4, ypdA_2, ycjP_11, ycjO_7, CUO38535.1, ycjO_8, ycjP_12, lipO_7, ugpA_5, ycjP_13, lipO_8, CUO96497.1, ugpA_6, ycjP_14, CUO97937.1, ycjP_15, ugpA_7, ugpC_2, CUO98874.1
Binding-protein-dependent transport system inner membrane component, and Bacterial extracellular solute-binding protein: CUN59280.1, ycjO_1, ycjP_1, ycjO_2, ycjP_2, CUN62315.1, lacE, malF, ycjP_3, ycjP_4, ugpA_1, lipO_1, sacA, ycjP_5, ycjO_3, CUN82331.1, ugpC_1, ugpA_4, ycjP_8, lipO_3, lipO_5, CUO36391.1, ycjP_9, ycjO_5, ycjO_6, ycjP_10, lipO_6, ycjO_8, ycjP_12, lipO_7, ugpA_5, ycjP_13, lipO_8, CUO96497.1, ugpA_6, ycjP_14, CUO97937.1, ycjP_15, ugpA_7, ugpC_2, CUO98874.1
Bacterial extracellular solute-binding protein, and Binding-protein-dependent transport system inner membrane component: ycjP_4, ugpA_1, lipO_1, ugpA_4, ycjP_8, lipO_3, lipO_5, CUO36391.1, ycjP_9, ycjO_5, ycjO_6, ycjP_10, lipO_6, ycjO_8, ycjP_12, lipO_7, ugpA_5, ycjP_13, lipO_8, CUO98874.1
Mixed, incl. Bacterial extracellular solute-binding protein, and ABC-type maltose transporter activity: ycjP_4, ugpA_1, lipO_1, ugpA_4, ycjP_8, lipO_3, lipO_5, ycjO_8, ycjP_12, lipO_7, ugpA_5, ycjP_13, lipO_8, CUO98874.1
Mixed, incl. Bacterial extracellular solute-binding protein, and ABC-type maltose transporter activity: ycjP_4, ugpA_1, lipO_1, ugpA_4, ycjP_8, lipO_3, lipO_5
Mixed, incl. Bacterial extracellular solute-binding protein, and ABC-type maltose transporter activity: ycjO_8, ycjP_12, lipO_7, ugpA_5, ycjP_13, lipO_8, CUO98874.1
ATP-dependent peptidase activity, and Peptidase complex: clpP_1, lon1_1, clpX_1, clpP_2, clpX_2, lon1_2
Mixed, incl. ABC-type maltose transporter activity, and MalK, OB fold domain: CUN59280.1, ycjO_1, ycjP_1, lacE, malF, ycjP_3, ugpC_1, CUO96497.1, ugpA_6, ycjP_14, CUO97937.1, ycjP_15, ugpA_7, ugpC_2
Mixed, incl. ABC-type maltose transporter activity, and MalK, OB fold domain: lacE, malF, ycjP_3, CUO97937.1, ycjP_15, ugpA_7, ugpC_2
Mixed, incl. Domain of unknown function DUF3502, and Alpha mannosidase, middle domain: mngB_1, ugpA_3, ycjP_7, CUN88438.1, CUN88480.1, adaA_4, ypdA_2, ycjP_11, ycjO_7, CUO38535.1
Mixed, incl. Alpha mannosidase, middle domain, and Domain of unknown function DUF3502: mngB_1, ugpA_3, ycjP_7, CUN88438.1, CUN88480.1
Mixed, incl. Domain of unknown function DUF3502, and Signal transduction histidine kinase, internal region: adaA_4, ypdA_2, ycjP_11, ycjO_7, CUO38535.1
Mixed, incl. Alpha-L-fucosidase, and Glycoside hydrolase, family 3, active site: CUO17145.1, bglB_4, malG, ycjO_4, lipO_4
Mixed, incl. Oxo-acid-lyase activity, and Esterase-like: yehU_1, adaA_3, CUN87433.1, ugpA_2, ycjP_6, xynZ_1, citD, citE, citF, citC, CUN87848.1
Mixed, incl. Esterase-like, and Domain of unknown function DUF3502: yehU_1, adaA_3, CUN87433.1, ugpA_2, ycjP_6, xynZ_1
Oxo-acid-lyase activity, and Ligase activity, forming carbon-sulfur bonds: citD, citE, citF, citC, CUN87848.1
Mixed, incl. Sodium/calcium exchanger protein, and Penicillin binding: yrbG_2, mecI, mecR1, CUN58751.1, CUN58823.1
Helix_turn_helix, arabinose operon control protein, and Heavy metal-associated domain, HMA: btr_1, sdpI_1, araC_1, ypdA_1, btr_2, adaA_2, ypdC_1, rob, soxS_1, melR_1, araC_2, melR_2, rhaR_1, soxS_2, soxS_3, araC_3, soxS_4, araC_4, CUO48245.1, ypdA_3, rhaS, ziaR_1, cadA, CUO61346.1, marA, rhaR_2, adaA_5, ypdC_2, araC_5, czrA, sdpI_2, CUO75874.1, ydbD, CUO75952.1, CUO75981.1, CUO76013.1, araC_6, CUO76077.1, yehU_3, adaA_6, CUO76499.1, copA_2, CUO82643.1, CUO82677.1, CUO82707.1, ywnA_3, ziaR_2, melR_3, tetD, melR_4, araC_7, melR_5, melR_6, CUP02552.1
Helix_turn_helix, arabinose operon control protein, and Histidine kinase: btr_1, araC_1, ypdA_1, btr_2, adaA_2, ypdC_1, rob, soxS_1, melR_1, araC_2, melR_2, rhaR_1, soxS_2, soxS_3, araC_3, soxS_4, araC_4, CUO48245.1, ypdA_3, rhaS, marA, rhaR_2, adaA_5, ypdC_2, araC_5, CUO75874.1, ydbD, CUO75952.1, CUO75981.1, CUO76013.1, araC_6, CUO76077.1, yehU_3, adaA_6, tetD, melR_4, araC_7, melR_5, melR_6
Helix_turn_helix, arabinose operon control protein: btr_1, araC_1, ypdA_1, btr_2, adaA_2, ypdC_1, rob, soxS_1, melR_1, araC_2, melR_2, rhaR_1, soxS_2, soxS_3, araC_3, soxS_4, araC_4, CUO48245.1, ypdA_3, rhaS, marA, rhaR_2, adaA_5, ypdC_2, araC_5, adaA_6, tetD, melR_4, araC_7, melR_5, melR_6
AraC-type arabinose-binding/dimerisation domain, and Cupin domain: btr_1, btr_2, ypdC_1, rob, soxS_1, melR_1, araC_2, melR_2, soxS_2, soxS_3, araC_3, soxS_4, araC_4, rhaS, marA, rhaR_2, adaA_5, ypdC_2, araC_5, adaA_6, tetD, melR_4, araC_7, melR_5, melR_6
AraC-type arabinose-binding/dimerisation domain, and Cupin domain: btr_1, ypdC_1, rob, soxS_1, melR_2, soxS_2, soxS_3, araC_3, araC_4, rhaS, marA, rhaR_2, adaA_5, ypdC_2, araC_5, adaA_6, melR_4, araC_7, melR_5
AraC-type arabinose-binding/dimerisation domain, and Cupin 2, conserved barrel: btr_1, rob, soxS_1, soxS_2, araC_3, araC_4, marA, rhaR_2, ypdC_2, adaA_6, araC_7, melR_5
AraC-type arabinose-binding/dimerisation domain: rob, soxS_2, araC_4, rhaR_2, adaA_6
Mixed, incl. Protein carrier chaperone, and RNA (guanine-N7)-methylation: rsmG, mnmG, mnmE, yidD, rnpA
Mixed, incl. Peroxidase activity, and Signal transduction histidine kinase, internal region: ydbD, CUO75952.1, CUO75981.1, CUO76013.1, araC_6, CUO76077.1, yehU_3
Mixed, incl. Heavy metal-associated domain, HMA, and Protein deacylation: ziaR_1, cadA, CUO61346.1, CUO76499.1, copA_2, CUO82643.1, CUO82677.1, CUO82707.1, ywnA_3, ziaR_2, melR_3, CUP02552.1
Mixed, incl. Protein deacylation, and tRNA-specific adenosine deaminase activity: CUO82643.1, CUO82677.1, CUO82707.1, ywnA_3, ziaR_2, melR_3, CUP02552.1
Heavy metal-associated domain, HMA, and HTH ArsR-type DNA-binding domain: ziaR_1, cadA, CUO61346.1, CUO76499.1, copA_2
Mostly uncharacterized, incl. DNA strand elongation, and Exodeoxyribonuclease V complex: CUN54157.1, mobA_2, CUN54288.1, dnaC_1, CUN54408.1, CUN54464.1, CUN55244.1, wapA, CUO54036.1, CUO54059.1, CUO54093.1, CUO54126.1, CUO54153.1, dnaI, CUO54211.1, CUO54244.1, CUO54268.1, CUO54293.1, CUO68796.1, CUO73533.1, CUO73557.1, CUO73586.1, CUO73624.1, CUO73649.1, CUO77328.1, CUO77359.1, CUO77401.1, CUO77431.1, dnaC_4, CUO77492.1, CUO77522.1, CUO96603.1, yehU_5, lipO_9, CUP02106.1
